KBase model GCF_000217715.1, a genome-scale metabolic model of Halopiger xanaduensis SH-6: subsystems with one or two reactions
The model file names no subsystems; reactions are grouped by the subsystem or pathway that their identifiers have in BiGG, VMH, KEGG or MetaCyc, so a group may be only a fragment of its pathway.

Benzoate degradation
- NADP + (S)-3-Hydroxybutyryl-CoA <-> NADPH + H+ + Acetoacetyl-CoA in the cytosol. (S)-3-Hydroxybutanoyl-CoA:NADP+ oxidoreductase (EC 1.1.1.157), encoded by HALXA_RS09620.
- H2O + 3-oxoadipate-enol-lactone -> H+ + 3-Oxoadipate in the cytosol. 4-Carboxymethylbut-3-en-4-olide enol-lactonohydrolase (EC 3.1.1.24), encoded by HALXA_RS04175.

Cysteine Metabolism
- H2O + ATP + GTP + Sulfate <-> Phosphate + PPi + GDP + H+ + APS in the cytosol. Sulfate adenyltransferase, encoded by HALXA_RS17960 and HALXA_RS00980.
- H2S2O3 + O-Acetyl-L-serine + trdrd -> Acetate + H+ + Sulfite + L-Cysteine + trdox in the cytosol. O3-acetyl-L-serine:thiosulfate 2-amino-2-carboxyethyltransferase (reducing, L-cysteine-forming) (EC 2.5.1.47, 2.5.1.49), encoded by cysK and HALXA_RS11835.

glycerol-3-phosphate to cytochrome bo oxidase electron transfer
- Glycerol-3-phosphate + Ubiquinone-8 -> Glycerone-phosphate + Ubiquinol-8 in the cytosol. sn-glycerol 3-phosphate:ubiquinone-8 oxidoreductase (EC 1.1.5.3, 1.1.99.5), encoded by glpA and glpB.
- Glycerol-3-phosphate + 2-Demethylmenaquinone 8 -> Glycerone-phosphate + 2-Demethylmenaquinol 8 in the cytosol. anaerobic glycerol-3-phosphate dehydrogenase (EC 1.1.5.3, 1.1.99.5), encoded by glpA and glpB.

Alternate Carbon Metabolism
- H2O + LACT <-> D-Glucose + Galactose in the cytosol. Lactose galactohydrolase (EC 3.2.1.108, 3.2.1.23), encoded by HALXA_RS16215 and HALXA_RS18780 and HALXA_RS18635.
- Acetyl-CoA + Maltose -> CoA + Acetyl-maltose in the cytosol. Acetyl-CoA:maltose O-acetyltransferase (EC 2.3.1.79), encoded by HALXA_RS06505.

(aminomethyl)phosphonate degradation
- H2O + PPi -> 2 Phosphate + H+ in the cytosol. diphosphate phosphohydrolase (EC 3.6.1.1), encoded by HALXA_RS00860.

Tyrosine metabolism
- H+ + 5-Carboxy-2-oxohept-3-enedioate -> CO2 + 2-Hydroxyhepta-2,4-dienedioate in the cytosol. 5-Oxopent-3-ene-1,2,5-tricarboxylate carboxy-lyase (EC 4.1.1.68), encoded by HALXA_RS07615 and HALXA_RS17210.
- 2-Hydroxyhepta-2,4-dienedioate -> 2-Oxohept-3-enedioate in the cytosol. rxn02885 (EC 5.3.2.M1, 5.3.3.-), encoded by HALXA_RS07615 and HALXA_RS17210.

Methionine Metabolism
- L-Serine + Homocysteine <-> H2O + Cystathionine in the cytosol. L-Serine hydro-lyase (adding homocysteine) (EC 4.2.1.22), encoded by HALXA_RS10880.

Transport, Vacuolar
- H2O [cytosol] -> H2O [extracellular space]. H2Ot5, no gene assigned.
- L-Glutamate [extracellular space] + H+ [extracellular space] <-> L-Glutamate [cytosol] + H+ [cytosol]. GLUt2, encoded by HALXA_RS15680.

Inositol phosphate metabolism
- H2O + Inositol 1-phosphate -> Phosphate + L-Inositol in the cytosol. 1D-myo-Inositol 1-phosphate phosphohydrolase (EC 3.1.3.25), encoded by HALXA_RS18570 and HALXA_RS18575.
- H2O + Inositol 4-phosphate -> Phosphate + L-Inositol in the cytosol. 1D-myo-Inositol 4-phosphate phosphohydrolase (EC 3.1.3.25), encoded by HALXA_RS18570 and HALXA_RS18575.

Purine and Pyrimidine Biosynthesis
- S-Dihydroorotate + Menaquinone 8 -> Orotate + Menaquinol 8 in the cytosol. dihydroorotic acid (menaquinone-8) (EC 1.3.3.1), encoded by HALXA_RS11510.

Cyanoamino acid metabolism
- L-Glutamate + L-3-Cyanoalanine <-> H2O + gamma-Glutamyl-beta-cyanoalanine in the cytosol. (5-Glutamyl)-peptide:amino-acid 5-glutamyltransferase (EC 2.3.2.2), encoded by ggt.

Peptidoglycan Metabolism
- ATP + NH3 + Undecaprenyl-diphospho-N-acetylmuramoyl-(N-acetylglucosamine)-L-alanyl-D-glutamyl-L-lysyl-D-alanyl-D-alanine -> ADP + Phosphate + H+ + Undecaprenyl-diphospho-N-acetylmuramoyl-(N-acetylglucosamine)-L-alanyl-D-glutaminyl-L-lysyl-D-alanyl-D-alanine in the cytosol. Undecaprenyl-diphospho-N-acetylmuramoyl-(N-acetylglucosamine)- (EC 6.3.1.2), encoded by glnA and glnA.

Aminobenzoate degradation
- H2O + Benzamide -> NH3 + Benzoate in the cytosol. Acylamide aminohydrolase (EC 3.5.1.4), encoded by HALXA_RS09750.
- H2O + 4-Nitrophenyl phosphate -> Phosphate + PNP in the cytosol. 4-Nitrophenyl phosphate phosphohydrolase (EC 3.1.3.1, 3.1.3.2, 3.1.3.41), encoded by HALXA_RS19630 and HALXA_RS00565 and HALXA_RS03860.

Synthesis and degradation of ketone bodies
- H2O + Acetyl-CoA + Acetoacetyl-CoA -> CoA + H+ + HMG-CoA in the cytosol. acetyl-CoA:acetoacetyl-CoA C-acetyltransferase (thioester-hydrolysing, carboxymethyl-forming) (EC 2.3.3.10, 4.1.3.5), encoded by hmgB.
- HMG-CoA <-> Acetyl-CoA + Acetoacetate in the cytosol. (S)-3-hydroxy-3-methylglutaryl-CoA acetoacetate-lyase (acetyl-CoA-forming) (EC 4.1.3.4), encoded by HALXA_RS09705.

Lipoic acid metabolism
- ATP + Lipoate <-> PPi + Lipoyl-AMP in the cytosol. ATP:lipoate adenylyltransferase (EC 2.7.7.63), encoded by HALXA_RS05295 and HALXA_RS07760.

superoxide radicals degradation
- 2 H+ + 2 O2- -> O2 + H2O2 in the cytosol. Superoxide:superoxide oxidoreductase (EC 1.15.1.1), encoded by sod and sod.

superpathway of chorismate metabolism
- H2O + GTP -> Formate + H+ + 7,8-Dihydroneopterin 3'-triphosphate in the cytosol. GTP 7,8-8,9-dihydrolase (EC 3.5.4.16), encoded by mptA.
- 1-4-Dihydroxy-2-naphthoate + Farnesylfarnesylgeraniol -> CO2 + PPi + 2-Demethylmenaquinol 8 in the cytosol. 1,4-dihydroxy-2-naphthoate octaprenyltransferase (EC 2.5.1.74), no gene assigned.

choline-O-sulfate degradation
- H2O + Choline sulfate -> Sulfate + H+ + Choline in the cytosol. Choline sulfate sulfohydrolase (EC 3.1.6.6), encoded by HALXA_RS08145 and HALXA_RS20440 and HALXA_RS17920 and HALXA_RS20000 and HALXA_RS14205 and HALXA_RS17120 and HALXA_RS17950 and HALXA_RS18820 and HALXA_RS08220 and HALXA_RS14210.

TCA cycle VII (acetate-producers)
- L-Malate + Ubiquinone-8 -> Oxaloacetate + Ubiquinol-8 in the cytosol. FAD-dependent malate dehydrogenase (EC 1.1.5.4, 1.1.99.16), encoded by HALXA_RS07285.

Lysine degradation
- 2-Oxo-6-aminocaproate -> H2O + H+ + delta1-Piperideine-2-carboxylate in the cytosol. 6-Amino-2-oxohexanoate cyclation, no gene assigned.
- NADH + H+ + Crotonyl-CoA -> NAD + Butyryl-CoA in the cytosol. Butanoyl-CoA:(acceptor) 2,3-oxidoreductase (EC 1.3.1.44, 1.3.8.1), encoded by (HALXA_RS09590 and HALXA_RS09730 and HALXA_RS09365) or HALXA_RS07390.

Biotin metabolism
- PPi + Biotinyl-5-AMP -> ATP + BIOT in the cytosol. Biotin:CoA ligase (AMP-forming) (EC 6.2.1.11, 6.3.4.10, 6.3.4.11), encoded by HALXA_RS08885.
- L-Alanine + H+ + Pimeloyl-CoA -> CoA + CO2 + 8-Amino-7-oxononanoate in the cytosol. 6-Carboxyhexanoyl-CoA:L-alanine C-carboxyhexanoyltransferase (decarboxylating) (EC 2.3.1.47), encoded by bioF.

Oxidoreduction of electron transfer metabolites
- NADH [cytosol] + 4.5 H+ [cytosol] + Ubiquinone-8 [cytosol] <-> NAD [cytosol] + 3.5 H+ [extracellular space] + Ubiquinol-8 [cytosol]. NADH dehydrogenase (ubiquinone-8 & 3.5 protons) (EC 1.6.5.3), encoded by HALXA_RS20195 or (nuoK and HALXA_RS11445 and HALXA_RS15490 and HALXA_RS15485 and HALXA_RS15480 and HALXA_RS15515 and HALXA_RS15470 and HALXA_RS15475 and HALXA_RS11440 and HALXA_RS15510 and HALXA_RS14940 and HALXA_RS15465 and nuoL).

rubber biosynthesis
- Isopentenyldiphosphate + Farnesyldiphosphate -> PPi + H+ + trans,trans,cis-Geranylgeranyl diphosphate in the cytosol. Farnesyl diphosphate:Isopentenyl diphosphate farnesyl cistransferase (EC 2.5.1.-), encoded by HALXA_RS07090.

Tryptophan metabolism
- H2O + L-Tryptophan -> NH3 + Pyruvate + indol in the cytosol. L-tryptophan indole-lyase (deaminating; pyruvate-forming) (EC 4.1.99.1), encoded by HALXA_RS03645.
- H2O + Indole-3-acetamide -> NH3 + Indoleacetate in the cytosol. Indole-3-acetamide amidohydrolase (EC 3.5.1.4), encoded by HALXA_RS09750.

Lipids
- NADH + H+ + (2E)-Hexadecenoyl-CoA -> NAD + Palmitoyl-CoA in the cytosol. acyl-CoA dehydrogenase (hexadecanoyl-CoA), encoded by HALXA_RS09730 and HALXA_RS09365 and HALXA_RS09590.

Glutathione metabolism
- H2O + GSH <-> L-Glutamate + Cys-Gly in the cytosol. glutathione gamma-glutamylaminopeptidase (EC 2.3.2.2, 3.4.19.13), encoded by ggt.
- H2O + Cys-Gly <-> Glycine + L-Cysteine in the cytosol. L-cysteinylglycine dipeptidase (EC 3.4.11.1, 3.4.11.2, 3.4.11.23), encoded by map or HALXA_RS11795.

heterolactic fermentation
- NAD + 6-Phospho-D-gluconate <-> NADH + CO2 + D-Ribulose5-phosphate in the cytosol. rxn11040 (EC 1.1.1.343, 1.1.1.44), encoded by gnd.

adenosylcobalamin biosynthesis II (aerobic)
- S-Adenosyl-L-methionine + UroporphyrinogenIII <-> S-Adenosyl-homocysteine + H+ + Precorrin 1 in the cytosol. S-adenosyl-L-methionine:uroporphyrinogen-III C-methyltransferase (EC 2.1.1.107), encoded by cobA.
- S-Adenosyl-L-methionine + Precorrin 1 <-> S-Adenosyl-homocysteine + Precorrin 2 in the cytosol. S-adenosyl-L-methionine:precorrin-1 C-methyltransferase (EC 2.1.1.107), encoded by cobA.

Butanoate metabolism
- ATP + CoA + Acetoacetate -> PPi + AMP + H+ + Acetoacetyl-CoA in the cytosol. Acetoacetate:CoA ligase (AMP-forming) (EC 6.2.1.16), encoded by HALXA_RS09595 and HALXA_RS13540 and HALXA_RS05245 and HALXA_RS03440.

superpathway of methylglyoxal degradation
- D-Lactate + Ubiquinone-8 -> Pyruvate + Ubiquinol-8 in the cytosol. D-lactate dehydrogenase (EC 1.1.-.-, 1.1.2.4, 1.1.5.-), encoded by HALXA_RS12510.

aerobic respiration I (cytochrome c)
- NADH + H+ + Ubiquinone-8 -> NAD + Ubiquinol-8 in the cytosol. dihydronicotinamide adenine dinucleotide-coenzyme Q reductase (EC 1.6.5.2, 1.6.5.3, 1.6.5.9), encoded by (HALXA_RS14935 and HALXA_RS01160) or HALXA_RS04610.
- Succinate + Ubiquinone-8 <-> Fumarate + Ubiquinol-8 in the cytosol. fumarate reductase complex (i.e. FRD, involved in anaerobic respiration, repressed in aerobic respiration) (EC 1.3.5.1, 1.3.99.1), encoded by HALXA_RS09275 or HALXA_RS09285 or (HALXA_RS09280 and HALXA_RS09275).

acetoin degradation
- NAD + CoA + ACTN <-> NADH + Acetyl-CoA + H+ + Acetaldehyde in the cytosol. acetyl-CoA:acetoin O-acetyltransferase (EC 2.3.1.190), encoded by HALXA_RS02120 and pdhA.

Transport, extracellular
- Phosphate [extracellular space] + 3 Na+ [extracellular space] <-> Phosphate [cytosol] + 3 Na+ [cytosol]. phosphate transport in/out via three Na+ symporter (EC 2.A.58.-.-), encoded by HALXA_RS20375 and HALXA_RS03855.
- Ca2+ [extracellular space] + H+ [cytosol] -> Ca2+ [cytosol] + H+ [extracellular space]. calcium transport in/out via proton antiporter (EC 2.A.19.-.-), no gene assigned.

pyruvate fermentation to hexanol (engineered)
- NADH + H+ + (2E)-Hexenoyl-CoA -> NAD + Hexanoyl-CoA in the cytosol. trans-2-hexenoyl-CoA  reductase (NAD+) (EC 1.3.1.44), encoded by HALXA_RS09730 and HALXA_RS09365 and HALXA_RS09590.

long-chain fatty acid activation
- ATP + CoA + ocdca -> PPi + AMP + H+ + strcoa in the cytosol. acyl-coenzyme A ligase (EC 6.2.1.3), encoded by HALXA_RS09595 and HALXA_RS13540 and HALXA_RS05245 and HALXA_RS03440.
- ATP + CoA + Myristic acid -> PPi + AMP + H+ + Myristoyl-CoA in the cytosol. acyl-coenzyme A ligase (EC 6.2.1.3), encoded by HALXA_RS09595 and HALXA_RS13540 and HALXA_RS05245 and HALXA_RS03440.

Valine, leucine, and isoleucine metabolism
- NAD + 3-Hydroxyisobutyrate <-> NADH + H+ + 3-Oxo-2-methylpropanoate in the cytosol. 3-Hydroxy-2-methylpropanoate:NAD+ oxidoreductase (EC 1.1.1.31), encoded by HALXA_RS09370 and HALXA_RS09620.
- NAD + 2-Isopropylmalate -> NADH + CO2 + 4MOP in the cytosol. 3-isopropylmalate dehydrogenase, no gene assigned.

Central Metabolism
- CO2 + H+ + Succinyl-CoA + Reducedferredoxin <-> CoA + 2-Oxoglutarate + Oxidizedferredoxin in the cytosol. 2-oxoglutarate synthase (rev) (EC 1.2.7.3), encoded by (HALXA_RS17420 and HALXA_RS10495) or (HALXA_RS17425 and HALXA_RS10490).

Carbon fixation pathways in prokaryotes
- Fumarate + FADH2 -> FAD + Succinate + H+ in the cytosol. Succinate:(acceptor) oxidoreductase (EC 1.3.99.1), encoded by HALXA_RS09285 or (HALXA_RS09280 and HALXA_RS09275).

Channel-type facilitator
- H+ [extracellular space] + K+ [cytosol] <-> H+ [cytosol] + K+ [extracellular space]. potassium transport out via proton antiport (EC 2.A.37.-.-), encoded by (HALXA_RS05850 and HALXA_RS01755 and HALXA_RS01745) or (HALXA_RS06025 and trkA and HALXA_RS05845 and trkA and HALXA_RS17025).

Styrene degradation
- H2O + Acrylamide -> NH3 + Acrylate in the cytosol. AMID5 (EC 3.5.1.4), encoded by HALXA_RS09750.

trehalose biosynthesis I
- UDP-glucose + D-glucose-6-phosphate <-> UDP + Trehalose 6-phosphate in the cytosol. UDPglucose:D-glucose-6-phosphate 1-alpha-D-glucosyltransferase (EC 2.4.1.15), encoded by HALXA_RS11800.

Nucleotide Metabolism
- AMP + Triphosphate <-> ADP + PPi in the cytosol. adenylate kinase (Inorganic triphosphate), encoded by HALXA_RS01210.

superpathway of histidine, purine, and pyrimidine biosynthesis
- S-Dihydroorotate + Ubiquinone-8 -> Orotate + Ubiquinol-8 in the cytosol. (S)-dihydroorotate:quinone oxidoreductase (EC 1.3.3.1, 1.3.5.2), encoded by HALXA_RS11510.

Fructose and mannose metabolism
- D-mannose-6-phosphate <-> D-Mannose1-phosphate in the cytosol. D-Mannose 6-phosphate 1,6-phosphomutase (EC 5.4.2.8), encoded by HALXA_RS03745 and glmM and glmM.

Fatty acid activation
- ATP + CoA + octadecenoate -> PPi + AMP + Octadecenoyl-CoA in the cytosol. fatty-acid--CoA ligase (octadecenoate), encoded by HALXA_RS03440 and HALXA_RS09595 and HALXA_RS13540 and HALXA_RS05245.

Lipid A-core biosynthesis (E. coli K-12)
- 3 H+ + kdo2-lipid a + ADP-L-glycero-D-manno-heptose -> ADP + heptosyl-kdo2-lipidA in the cytosol. heptosyltransferase I (LPS core synthesis) (EC 2.4.-.-), no gene assigned.
- ADP-L-glycero-D-manno-heptose + heptosyl-kdo2-lipidA -> ADP + heptosyl-heptosyl-kdo2-lipidA in the cytosol. heptosyltransferase II (LPS core synthesis) (EC 2.-.-.-), no gene assigned.

Carbon fixation in photosynthetic organisms
- Phosphate + D-fructose-6-phosphate -> H2O + Acetylphosphate + D-Erythrose4-phosphate in the cytosol. D-fructose-6-phosphate D-erythrose-4-phosphate-lyase (adding phosphate; acetyl-phosphate-forming) (EC 4.1.2.22), no gene assigned.

Fatty acid synthesis
- 8 H2O + 16 NADP + 7 CO2 + 7 ACP + Octadecanoyl-ACP -> 16 NADPH + 15 H+ + Acetoacetyl-ACP + 7 Malonyl-acyl-carrierprotein- in the cytosol. Fatty acid biosynthesis (n-C18:0), no gene assigned.
- 15 NADPH + Acetyl-CoA + 22 H+ + 8 Malonyl-CoA -> 7 H2O + 15 NADP + 9 CoA + 8 CO2 + octadecenoate in the cytosol. b-ketoacyl synthetase (n-C18:1), no gene assigned.

Toluene degradation
- H2O + NADP + p-Hydroxybenzaldehyde -> NADPH + 2 H+ + 4-Hydroxybenzoate in the cytosol. 4-Hydroxybenzaldehyde:NADP+ oxidoreductase (EC 1.2.1.7), no gene assigned.

Teichoic acid biosynthesis
- Isopentenyldiphosphate + all-trans-Hexaprenyl diphosphate -> PPi + H+ + all-trans-Heptaprenyl diphosphate in the cytosol. trans-hexaprenyltranstransferase (EC 2.5.1.-, 2.5.1.30), no gene assigned.

superpathway of purine nucleotides de novo biosynthesis II
- ATP + Formate + GAR -> ADP + Phosphate + H+ + N-Formyl-GAR in the cytosol. glycinamide ribonucleotide transformylase (EC 2.1.2.-), no gene assigned.

L-lysine biosynthesis I
- Pyruvate + L-Aspartate4-semialdehyde -> 2 H2O + H+ + Dihydrodipicolinate in the cytosol. L-Aspartate-4-semialdehyde hydro-lyase (adding pyruvate and cyclizing) (EC 4.2.1.52), no gene assigned.

Alanine and Aspartate Metabolism
- NH3 + Pyruvate + FADH2 -> H2O + FAD + H+ + D-Alanine in the cytosol. D-Amino acid dehydrogenase (EC 1.4.99.1), no gene assigned.

Fatty Acid Metabolism
- 2 NADPH + 3 H+ + Malonyl-CoA + Palmitate -> H2O + 2 NADP + CoA + CO2 + ocdca in the cytosol. fatty acid synthase (n-C18:0), no gene assigned.

D-Alanine metabolism
- ATP + 2 D-Alanine -> ADP + Phosphate + H+ + Ala-Ala in the cytosol. D-AlanineD-Alanine ligase (ADP-forming) (EC 6.3.2.4), no gene assigned.

Threonine and Lysine Metabolism
- NADPH + NH3 + 2 H+ + tetrahydrodipicolinate -> NADP + meso-2,6-Diaminopimelate in the cytosol. diaminopimelate dehydrogenase, no gene assigned.

superpathway of (Kdo)2-lipid A biosynthesis
- D-Ribulose5-phosphate -> D-Arabinose5-phosphate in the cytosol. D-arabinose-5-phosphate aldose-ketose-isomerase (EC 5.3.1.13), no gene assigned.